Organism: Neisseria elongata subsp. glycolytica ATCC 29315. Proteins placed by automatic annotation (unreviewed entries).

Sub-pathway: L-valine from pyruvate
Step 1 of 4: acetolactate synthase (EC 2.2.1.6). Genes: NELON_03555 (D4DQR8), NELON_03560 (A0A0B5CG99)
  2 pyruvate + H(+) = (2S)-2-acetolactate + CO2 [RHEA:25249]
Step 2 of 4: ketol-acid reductoisomerase (NADP(+)) (EC 1.1.1.86); ketol-acid reductoisomerase [NAD(P)(+)] (EC 1.1.1.383). Genes: ilvC (NELON_03545, D4DQR6)
  (2R)-2,3-dihydroxy-3-methylbutanoate + NADP(+) = (2S)-2-acetolactate + NADPH + H(+) [RHEA:22068]
  (2R,3R)-2,3-dihydroxy-3-methylpentanoate + NADP(+) = (S)-2-ethyl-2-hydroxy-3-oxobutanoate + NADPH + H(+) [RHEA:13493]
Step 3 of 4: dihydroxy-acid dehydratase (EC 4.2.1.9). Genes: ilvD (NELON_03885, A0A0B5CL63)
  (2R,3R)-2,3-dihydroxy-3-methylpentanoate = (S)-3-methyl-2-oxopentanoate + H2O [RHEA:27694]
  (2R)-2,3-dihydroxy-3-methylbutanoate = 3-methyl-2-oxobutanoate + H2O [RHEA:24809]
Step 4 of 4: branched-chain-amino-acid transaminase (EC 2.6.1.42). Genes: NELON_07090 (D4DQ13)
  L-valine + 2-oxoglutarate = 3-methyl-2-oxobutanoate + L-glutamate [RHEA:24813]
  L-leucine + 2-oxoglutarate = 4-methyl-2-oxopentanoate + L-glutamate [RHEA:18321]
  L-isoleucine + 2-oxoglutarate = (S)-3-methyl-2-oxopentanoate + L-glutamate [RHEA:24801]

Pathway: L-valine biosynthesis (amino-acid biosynthesis) in Neisseria elongata subsp. glycolytica ATCC 29315.
